Organism: Streptomyces variegatus. Proteins placed by automatic annotation (unreviewed entries).

Sub-pathway: L-homoserine from L-aspartate
Step 1 of 3: aspartate kinase (EC 2.7.2.4). Genes: UK15_24125 (A0A0M2GMP7)
  L-aspartate + ATP = 4-phospho-L-aspartate + ADP [RHEA:23776]
Step 2 of 3: aspartate-semialdehyde dehydrogenase (EC 1.2.1.11). Genes: asd (UK15_24120, A0A0M2GP92), asd (UK15_02300, A0A0M2H165)
  L-aspartate 4-semialdehyde + phosphate + NADP(+) = 4-phospho-L-aspartate + NADPH + H(+) [RHEA:24284]
Step 3 of 3: homoserine dehydrogenase (EC 1.1.1.3). Genes: UK15_24550 (A0A0M2GNM1)
  L-homoserine + NAD(+) = L-aspartate 4-semialdehyde + NADH + H(+) [RHEA:15757]
  L-homoserine + NADP(+) = L-aspartate 4-semialdehyde + NADPH + H(+) [RHEA:15761]

Sub-pathway: L-methionine from L-homocysteine (MetH route)
Step 1 of 1: methionine synthase (EC 2.1.1.13). Genes: UK15_28390 (A0A0M2GLB0)
  (6S)-5-methyl-5,6,7,8-tetrahydrofolate + L-homocysteine = (6S)-5,6,7,8-tetrahydrofolate + L-methionine [RHEA:11172]

Pathway: L-methionine biosynthesis via de novo pathway (amino-acid biosynthesis) in Streptomyces variegatus.
